Organism: Parabacteroides johnsonii DSM 18315
Category: Metabolite Pathway / Metabolic
Propagated by homology from SMP0001900

## Reactions among these elements
1. L-Glutamine + Water => L-Glutamic acid + Ammonia; catalysed by glutaminase, Glutaminase

## Proteins
Glutaminase; Chaperone protein DnaJ; Phosphate transport system permease protein pstA

## Genes in the diagram
glsA, PRABACTJOHN_04557, PRABACTJOHN_04263, groS, proV, pstA, PRABACTJOHN_00997

## Compounds and other labels in the diagram
3-Cyano-L-alanine; Acetyl-CoA; Adenosine diphosphate; Adenosine triphosphate; Ammonia; Ammonium; Chaperone protein DnaJ; Coenzyme A; Glycine; Hydrogen Ion; L-Glutamic acid; L-Glutamine; N-Acetyl-L-alanine; N-Acetyl-L-glutamic acid; NADP; NADPH; Ornithine; Oxoglutaric acid; Phosphate; Protein; Water; γ-Glutamyl-β-cyanoalanine

Pathway: L-glutamate metabolism II (SMP0531807)